One subsystem of EMBL GEMs Starkeya novella DSM 506, a genome-scale metabolic model of Starkeya novella DSM 506: 141 reactions and 18 genes.
The model file names no subsystems; reactions are grouped by the subsystem or pathway that their identifiers have in BiGG, VMH, KEGG or MetaCyc, so a group may be only a fragment of its pathway.

reaction | equation | compartment | EC | gene rule | PMID
Acyl-(acyl carrier protein):phosphate acyltransferase (C12:0) | Dodecanoyl-ACP (n-C12:0ACP) + H+ + Phosphate -> Acyl carrier protein + Dodecanoly-phosphate (n-C12:0) | cytosol | - | WP_013166473.1 or (WP_013165911.1 and WP_013166473.1) | -
Acyl-phosphate:glycerol-3-phosphate acyltransferase (C12:0) | Dodecanoly-phosphate (n-C12:0) + Glycerol 3-phosphate -> 1-dodecanoyl-sn-glycerol 3-phosphate + H+ + Phosphate | cytosol | - | WP_013166330.1 | -
1-tetradecanoyl-sn-glycerol 3-phosphate O-acyltransferase (n-C12:0) | 1-dodecanoyl-sn-glycerol 3-phosphate + Dodecanoyl-ACP (n-C12:0ACP) -> Acyl carrier protein + 1,2-didodecanoyl-sn-glycerol 3-phosphate | cytosol | 2.3.1.51 | WP_013165316.1 or WP_013168733.1 | -
CDP-diacylglycerol synthetase (n-C12:0) | CTP + H+ + 1,2-didodecanoyl-sn-glycerol 3-phosphate -> CDP-1,2-didodecanoylglycerol + Diphosphate | cytosol | 2.7.7.41 | WP_013166641.1 | -
Phosphatidylglycerol synthase (n-C12:0) | CDP-1,2-didodecanoylglycerol + Glycerol 3-phosphate -> CMP + H+ + Phosphatidylglycerophosphate (didodecanoyl, n-C12:0) | cytosol | 2.7.8.5 | WP_081441029.1 | -
Phosphatidylserine syntase (n-C12:0) | CDP-1,2-didodecanoylglycerol + L-Serine -> CMP + H+ + Phosphatidylserine (didodecanoyl, n-C12:0) | cytosol | 2.7.8.8 | - | -
Phosphatidylserine decarboxylase (n-C12:0) | H+ + Phosphatidylserine (didodecanoyl, n-C12:0) -> CO2 + Phosphatidylethanolamine (didodecanoyl, n-C12:0) | cytosol | 4.1.1.65 | - | -
Acylphosphatase (C12:0) | Dodecanoly-phosphate (n-C12:0) + H2O -> Dodecanoate (n-C12:0) + 2 H+ + Phosphate | cytosol | - | WP_013166294.1 | -
2-acyl-glycerophospho-ethanolamine acyltransferase (n-C12:0) | 2-Acyl-sn-glycero-3-phosphoethanolamine (n-C12:0) + ATP + Dodecanoate (n-C12:0) -> AMP + Phosphatidylethanolamine (didodecanoyl, n-C12:0) + Diphosphate | cytosol | - | WP_013169228.1 | -
2-acyl-glycerophospho-glycerol acyltransferase (n-C12:0) | 2-Acyl-sn-glycero-3-phosphoglycerol (n-C12:0) + ATP + Dodecanoate (n-C12:0) -> AMP + Phosphatidylglycerol (didodecanoyl, n-C12:0) + Diphosphate | cytosol | - | WP_013169228.1 | -
Acyl-(acyl carrier protein):phosphate acyltransferase (C14:0) | H+ + Myristoyl-ACP (n-C14:0ACP) + Phosphate -> Acyl carrier protein + Tetradecanoyl-phosphate (n-C14:0) | cytosol | - | WP_013166473.1 or (WP_013165911.1 and WP_013166473.1) | -
Acyl-phosphate:glycerol-3-phosphate acyltransferase (C14:0) | Glycerol 3-phosphate + Tetradecanoyl-phosphate (n-C14:0) -> 1-tetradecanoyl-sn-glycerol 3-phosphate + H+ + Phosphate | cytosol | - | WP_013166330.1 | -
1-tetradecanoyl-sn-glycerol 3-phosphate O-acyltransferase (n-C14:0) | 1-tetradecanoyl-sn-glycerol 3-phosphate + Myristoyl-ACP (n-C14:0ACP) -> Acyl carrier protein + 1,2-ditetradecanoyl-sn-glycerol 3-phosphate | cytosol | 2.3.1.51 | WP_013165316.1 or WP_013168733.1 | -
CDP-diacylglycerol synthetase (n-C14:0) | CTP + H+ + 1,2-ditetradecanoyl-sn-glycerol 3-phosphate -> CDP-1,2-ditetradecanoylglycerol + Diphosphate | cytosol | 2.7.7.41 | WP_013166641.1 | -
Phosphatidylglycerol synthase (n-C14:0) | CDP-1,2-ditetradecanoylglycerol + Glycerol 3-phosphate -> CMP + H+ + Phosphatidylglycerophosphate (ditetradecanoyl, n-C14:0) | cytosol | - | WP_081441029.1 | -
Phosphatidylserine syntase (n-C14:0) | CDP-1,2-ditetradecanoylglycerol + L-Serine -> CMP + H+ + Phosphatidylserine (ditetradecanoyl, n-C14:0) | cytosol | - | - | -
Phosphatidylserine decarboxylase (n-C14:0) | H+ + Phosphatidylserine (ditetradecanoyl, n-C14:0) -> CO2 + Phosphatidylethanolamine (ditetradecanoyl, n-C14:0) | cytosol | - | - | -
Acylphosphatase (C14:0) | H2O + Tetradecanoyl-phosphate (n-C14:0) -> 2 H+ + Phosphate + Tetradecanoate (n-C14:0) | cytosol | - | WP_013166294.1 | -
2-acyl-glycerophospho-ethanolamine acyltransferase (n-C14:0) | 2-Acyl-sn-glycero-3-phosphoethanolamine (n-C14:0) + ATP + Tetradecanoate (n-C14:0) -> AMP + Phosphatidylethanolamine (ditetradecanoyl, n-C14:0) + Diphosphate | cytosol | - | WP_013169228.1 | -
2-acyl-glycerophospho-glycerol acyltransferase (n-C14:0) | 2-Acyl-sn-glycero-3-phosphoglycerol (n-C14:0) + ATP + Tetradecanoate (n-C14:0) -> AMP + Phosphatidylglycerol (ditetradecanoyl, n-C14:0) + Diphosphate | cytosol | - | WP_013169228.1 | -
Acyl-(acyl carrier protein):phosphate acyltransferase (C14:1) | H+ + Phosphate + Cis-tetradec-7-enoyl-[acyl-carrier protein] (n-C14:1) -> Acyl carrier protein + Tetradecanoyl-phosphate (n-C14:1) | cytosol | - | WP_013166473.1 or (WP_013165911.1 and WP_013166473.1) | -
Acyl-phosphate:glycerol-3-phosphate acyltransferase (C14:1) | Glycerol 3-phosphate + Tetradecanoyl-phosphate (n-C14:1) -> 1-tetradec-7-enoyl-sn-glycerol 3-phosphate + H+ + Phosphate | cytosol | - | WP_013166330.1 | -
1-tetradec-7-enoyl-sn-glycerol 3-phosphate O-acyltransferase (n-C14:1) | 1-tetradec-7-enoyl-sn-glycerol 3-phosphate + Cis-tetradec-7-enoyl-[acyl-carrier protein] (n-C14:1) -> Acyl carrier protein + 1,2-ditetradec-7-enoyl-sn-glycerol 3-phosphate | cytosol | 2.3.1.51 | WP_013165316.1 | -
CDP-diacylglycerol synthetase (n-C14:1) | CTP + H+ + 1,2-ditetradec-7-enoyl-sn-glycerol 3-phosphate -> CDP-1,2-ditetradec-7-enoylglycerol + Diphosphate | cytosol | 2.7.7.41 | WP_013166641.1 | -
Phosphatidylglycerol synthase (n-C14:1) | CDP-1,2-ditetradec-7-enoylglycerol + Glycerol 3-phosphate -> CMP + H+ + Phosphatidylglycerophosphate (ditetradec-7-enoyl, n-C14:1) | cytosol | - | WP_081441029.1 | -
Phosphatidylserine syntase (n-C14:1) | CDP-1,2-ditetradec-7-enoylglycerol + L-Serine -> CMP + H+ + Phosphatidylserine (ditetradec-7-enoyl, n-C14:1) | cytosol | - | - | -
Phosphatidylserine decarboxylase (n-C14:1) | H+ + Phosphatidylserine (ditetradec-7-enoyl, n-C14:1) -> CO2 + Phosphatidylethanolamine (ditetradec-7-enoyl, n-C14:1) | cytosol | - | - | -
Acylphosphatase (C14:1) | H2O + Tetradecanoyl-phosphate (n-C14:1) -> 2 H+ + Phosphate + Tetradecenoate (n-C14:1) | cytosol | - | WP_013166294.1 | -
2-acyl-glycerophospho-ethanolamine acyltransferase (n-C14:1) | 2-Acyl-sn-glycero-3-phosphoethanolamine (n-C14:1) + ATP + Tetradecenoate (n-C14:1) -> AMP + Phosphatidylethanolamine (ditetradec-7-enoyl, n-C14:1) + Diphosphate | cytosol | - | WP_013169228.1 | -
2-acyl-glycerophospho-glycerol acyltransferase (n-C14:1) | 2-Acyl-sn-glycero-3-phosphoglycerol (n-C14:1) + ATP + Tetradecenoate (n-C14:1) -> AMP + Phosphatidylglycerol (ditetradec-7-enoyl, n-C14:1) + Diphosphate | cytosol | - | WP_013169228.1 | -
Acyl-(acyl carrier protein):phosphate acyltransferase (C16:0) | H+ + Palmitoyl-ACP (n-C16:0ACP) + Phosphate -> Acyl carrier protein + Hexadecanoyl-phosphate (n-C16:0) | cytosol | - | WP_013166473.1 or (WP_013165911.1 and WP_013166473.1) | -
Acyl-phosphate:glycerol-3-phosphate acyltransferase (C16:0) | Glycerol 3-phosphate + Hexadecanoyl-phosphate (n-C16:0) -> 1-hexadecanoyl-sn-glycerol 3-phosphate + H+ + Phosphate | cytosol | - | WP_013166330.1 | -
1-hexadecanoyl-sn-glycerol 3-phosphate O-acyltransferase (n-C16:0) | 1-hexadecanoyl-sn-glycerol 3-phosphate + Palmitoyl-ACP (n-C16:0ACP) -> Acyl carrier protein + 1,2-dihexadecanoyl-sn-glycerol 3-phosphate | cytosol | 2.3.1.51 | WP_013165316.1 or WP_013168733.1 | -
CDP-diacylglycerol synthetase (n-C16:0) | CTP + H+ + 1,2-dihexadecanoyl-sn-glycerol 3-phosphate -> CDP-1,2-dihexadecanoylglycerol + Diphosphate | cytosol | 2.7.7.41 | WP_013166641.1 | -
Phosphatidylglycerol synthase (n-C16:0) | CDP-1,2-dihexadecanoylglycerol + Glycerol 3-phosphate -> CMP + H+ + Phosphatidylglycerophosphate (dihexadecanoyl, n-C16:0) | cytosol | 2.7.8.5 | WP_081441029.1 | -
Phosphatidylserine syntase (n-C16:0) | CDP-1,2-dihexadecanoylglycerol + L-Serine -> CMP + H+ + Phosphatidylserine (dihexadecanoyl, n-C16:0) | cytosol | 2.7.8.8 | WP_013165754.1 | -
Phosphatidylserine decarboxylase (n-C16:0) | H+ + Phosphatidylserine (dihexadecanoyl, n-C16:0) -> CO2 + Phosphatidylethanolamine (dihexadecanoyl, n-C16:0) | cytosol | 4.1.1.65 | WP_013165753.1 | -
Acylphosphatase (C16:0) | H2O + Hexadecanoyl-phosphate (n-C16:0) -> 2 H+ + Hexadecanoate (n-C16:0) + Phosphate | cytosol | - | WP_013166294.1 | -
2-acyl-glycerophospho-ethanolamine acyltransferase (n-C16:0) | 2-Acyl-sn-glycero-3-phosphoethanolamine (n-C16:0) + ATP + Hexadecanoate (n-C16:0) -> AMP + Phosphatidylethanolamine (dihexadecanoyl, n-C16:0) + Diphosphate | cytosol | 2.3.1.40 | WP_013169228.1 | -
2-acyl-glycerophospho-glycerol acyltransferase (n-C16:0) | 2-Acyl-sn-glycero-3-phosphoglycerol (n-C16:0) + ATP + Hexadecanoate (n-C16:0) -> AMP + Phosphatidylglycerol (dihexadecanoyl, n-C16:0) + Diphosphate | cytosol | - | WP_013169228.1 | -
Acyl-(acyl carrier protein):phosphate acyltransferase (C16:1) | H+ + Cis-hexadec-9-enoyl-[acyl-carrier protein] (n-C16:1) + Phosphate -> Acyl carrier protein + Hexadecanoyl-phosphate (n-C16:1) | cytosol | - | WP_013166473.1 or (WP_013165911.1 and WP_013166473.1) | -
Acyl-phosphate:glycerol-3-phosphate acyltransferase (C16:1) | Glycerol 3-phosphate + Hexadecanoyl-phosphate (n-C16:1) -> 1-hexadec-9-enoyl-sn-glycerol 3-phosphate + H+ + Phosphate | cytosol | - | WP_013166330.1 | -
1-hexadec-7-enoyl-sn-glycerol 3-phosphate O-acyltransferase (n-C16:1) | 1-hexadec-9-enoyl-sn-glycerol 3-phosphate + Cis-hexadec-9-enoyl-[acyl-carrier protein] (n-C16:1) -> Acyl carrier protein + 1,2-dihexadec-9-enoyl-sn-glycerol 3-phosphate | cytosol | 2.3.1.51 | WP_013165316.1 or WP_013168733.1 | -
CDP-diacylglycerol synthetase (n-C16:1) | CTP + H+ + 1,2-dihexadec-9-enoyl-sn-glycerol 3-phosphate -> CDP-1,2-dihexadec-9-enoylglycerol + Diphosphate | cytosol | 2.7.7.41 | WP_013166641.1 | -
Phosphatidylglycerol synthase (n-C16:1) | CDP-1,2-dihexadec-9-enoylglycerol + Glycerol 3-phosphate -> CMP + H+ + Phosphatidylglycerophosphate (dihexadec-9-enoyl, n-C16:1) | cytosol | 2.7.8.5 | WP_081441029.1 | -
Phosphatidylserine syntase (n-C16:1) | CDP-1,2-dihexadec-9-enoylglycerol + L-Serine -> CMP + H+ + Phosphatidylserine (dihexadec-9-enoyl, n-C16:1) | cytosol | 2.7.8.8 | - | -
Phosphatidylserine decarboxylase (n-C16:1) | H+ + Phosphatidylserine (dihexadec-9-enoyl, n-C16:1) -> CO2 + Phosphatidylethanolamine (dihexadec-9enoyl, n-C16:1) | cytosol | 4.1.1.65 | - | -
Acylphosphatase (C16:1) | H2O + Hexadecanoyl-phosphate (n-C16:1) -> 2 H+ + Hexadecenoate (n-C16:1) + Phosphate | cytosol | - | WP_013166294.1 | -
2-acyl-glycerophospho-ethanolamine acyltransferase (n-C16:1) | 2-Acyl-sn-glycero-3-phosphoethanolamine (n-C16:1) + ATP + Hexadecenoate (n-C16:1) -> AMP + Phosphatidylethanolamine (dihexadec-9enoyl, n-C16:1) + Diphosphate | cytosol | - | WP_013169228.1 | -
2-acyl-glycerophospho-glycerol acyltransferase (n-C16:1) | 2-Acyl-sn-glycero-3-phosphoglycerol (n-C16:1) + ATP + Hexadecenoate (n-C16:1) -> AMP + Phosphatidylglycerol (dihexadec-9-enoyl, n-C16:1) + Diphosphate | cytosol | - | WP_013169228.1 | -
Acyl-(acyl carrier protein):phosphate acyltransferase (C18:0) | H+ + Octadecanoyl-ACP (n-C18:0ACP) + Phosphate -> Acyl carrier protein + Octadecanoyl-phosphate (n-C18:0) | cytosol | - | WP_013166473.1 or (WP_013165911.1 and WP_013166473.1) | -
Acyl-phosphate:glycerol-3-phosphate acyltransferase (C18:0) | Glycerol 3-phosphate + Octadecanoyl-phosphate (n-C18:0) -> 1-octadecanoyl-sn-glycerol 3-phosphate + H+ + Phosphate | cytosol | - | WP_013166330.1 | -
1-octadecanoyl-sn-glycerol 3-phosphate O-acyltransferase (n-C18:0) | 1-octadecanoyl-sn-glycerol 3-phosphate + Octadecanoyl-ACP (n-C18:0ACP) -> Acyl carrier protein + 1,2-dioctadecanoyl-sn-glycerol 3-phosphate | cytosol | 2.3.1.51 | WP_013165316.1 or WP_013168733.1 | -
CDP-diacylglycerol synthetase (n-C18:0) | CTP + H+ + 1,2-dioctadecanoyl-sn-glycerol 3-phosphate -> CDP-1,2-dioctadecanoylglycerol + Diphosphate | cytosol | 2.7.7.41 | WP_013166641.1 | -
Phosphatidylglycerol synthase (n-C18:0) | CDP-1,2-dioctadecanoylglycerol + Glycerol 3-phosphate -> CMP + H+ + Phosphatidylglycerophosphate (dioctadecanoyl, n-C18:0) | cytosol | 2.7.8.5 | WP_081441029.1 | -
Phosphatidylserine syntase (n-C18:0) | CDP-1,2-dioctadecanoylglycerol + L-Serine -> CMP + H+ + Phosphatidylserine (dioctadecanoyl, n-C18:0) | cytosol | 2.7.8.8 | WP_013165754.1 | -
Phosphatidylserine decarboxylase (n-C18:0) | H+ + Phosphatidylserine (dioctadecanoyl, n-C18:0) -> CO2 + Phosphatidylethanolamine (dioctadecanoyl, n-C18:0) | cytosol | 4.1.1.65 | WP_013165753.1 | -
Phosphatidate phosphatase (n-C18:0) | H2O + 1,2-dioctadecanoyl-sn-glycerol 3-phosphate -> 1,2-Diacyl-sn-glycerol (dioctadecanoyl, n-C18:0) + Phosphate | cytosol | - | - | -
Diacylglycerol kinase (n-C18:0) | 1,2-Diacyl-sn-glycerol (dioctadecanoyl, n-C18:0) + ATP -> ADP + H+ + 1,2-dioctadecanoyl-sn-glycerol 3-phosphate | cytosol | - | WP_013168215.1 | -
Acylphosphatase (C18:0) | H2O + Octadecanoyl-phosphate (n-C18:0) -> 2 H+ + Octadecanoate (n-C18:0) + Phosphate | cytosol | - | WP_013166294.1 | -
2-acyl-glycerophospho-ethanolamine acyltransferase (n-C18:0) | 2-Acyl-sn-glycero-3-phosphoethanolamine (n-C18:0) + ATP + Octadecanoate (n-C18:0) -> AMP + Phosphatidylethanolamine (dioctadecanoyl, n-C18:0) + Diphosphate | cytosol | 2.3.1.40 | WP_013169228.1 | -
2-acyl-glycerophospho-glycerol acyltransferase (n-C18:0) | 2-Acyl-sn-glycero-3-phosphoglycerol (n-C18:0) + ATP + Octadecanoate (n-C18:0) -> AMP + Phosphatidylglycerol (dioctadecanoyl, n-C18:0) + Diphosphate | cytosol | - | WP_013169228.1 | -
Acyl-(acyl carrier protein):phosphate acyltransferase (C18:1) | H+ + Cis-octadec-11-enoyl-[acyl-carrier protein] (n-C18:1) + Phosphate -> Acyl carrier protein + Octadecanoyl-phosphate (n-C18:1) | cytosol | - | WP_013166473.1 or (WP_013165911.1 and WP_013166473.1) | -
Acyl-phosphate:glycerol-3-phosphate acyltransferase (C18:1) | Glycerol 3-phosphate + Octadecanoyl-phosphate (n-C18:1) -> 1-octadec-11-enoyl-sn-glycerol 3-phosphate + H+ + Phosphate | cytosol | - | WP_013166330.1 | -
1-octadec-7-enoyl-sn-glycerol 3-phosphate O-acyltransferase (n-C18:1) | 1-octadec-11-enoyl-sn-glycerol 3-phosphate + Cis-octadec-11-enoyl-[acyl-carrier protein] (n-C18:1) -> Acyl carrier protein + 1,2-dioctadec-11-enoyl-sn-glycerol 3-phosphate | cytosol | 2.3.1.51 | WP_013165316.1 or WP_013168733.1 | -
CDP-diacylglycerol synthetase (n-C18:1) | CTP + H+ + 1,2-dioctadec-11-enoyl-sn-glycerol 3-phosphate -> CDP-1,2-dioctadec-11-enoylglycerol + Diphosphate | cytosol | 2.7.7.41 | WP_013166641.1 | -
Phosphatidylglycerol synthase (n-C18:1) | CDP-1,2-dioctadec-11-enoylglycerol + Glycerol 3-phosphate -> CMP + H+ + Phosphatidylglycerophosphate (dioctadec-11-enoyl, n-C18:1) | cytosol | 2.7.8.5 | WP_081441029.1 | -
Phosphatidylserine syntase (n-C18:1) | CDP-1,2-dioctadec-11-enoylglycerol + L-Serine -> CMP + H+ + Phosphatidylserine (dioctadec-11-enoyl, n-C18:1) | cytosol | 2.7.8.8 | - | -
Phosphatidylserine decarboxylase (n-C18:1) | H+ + Phosphatidylserine (dioctadec-11-enoyl, n-C18:1) -> CO2 + Phosphatidylethanolamine (dioctadec-11-enoyl, n-C18:1) | cytosol | 4.1.1.65 | - | -
Phosphatidate phosphatase (n-C18:1) | H2O + 1,2-dioctadec-11-enoyl-sn-glycerol 3-phosphate -> 1,2-Diacyl-sn-glycerol (dioctadec-11-enoyl, n-C18:1) + Phosphate | cytosol | - | - | -
Diacylglycerol kinase (n-C18:1) | 1,2-Diacyl-sn-glycerol (dioctadec-11-enoyl, n-C18:1) + ATP -> ADP + H+ + 1,2-dioctadec-11-enoyl-sn-glycerol 3-phosphate | cytosol | - | WP_013168215.1 | -
Acylphosphatase (C18:1) | H2O + Octadecanoyl-phosphate (n-C18:1) -> 2 H+ + Octadecenoate (n-C18:1) + Phosphate | cytosol | - | WP_013166294.1 | -
2-acyl-glycerophospho-ethanolamine acyltransferase (n-C18:1) | 2-Acyl-sn-glycero-3-phosphoethanolamine (n-C18:1) + ATP + Octadecenoate (n-C18:1) -> AMP + Phosphatidylethanolamine (dioctadec-11-enoyl, n-C18:1) + Diphosphate | cytosol | - | WP_013169228.1 | -
2-acyl-glycerophospho-glycerol acyltransferase (n-C18:1) | 2-Acyl-sn-glycero-3-phosphoglycerol (n-C18:1) + ATP + Octadecenoate (n-C18:1) -> AMP + Phosphatidylglycerol (dioctadec-11-enoyl, n-C18:1) + Diphosphate | cytosol | - | WP_013169228.1 | -
Lysophospholipase L2 (2-acylglycerophosphoethanolamine, n-C12:0) | 2-Acyl-sn-glycero-3-phosphoethanolamine (n-C12:0) + H2O -> Dodecanoate (n-C12:0) + Sn-Glycero-3-phosphoethanolamine + H+ | cytosol | - | WP_013167502.1 | -
Glycerophosphodiester phosphodiesterase (Glycerophosphoethanolamine) | Sn-Glycero-3-phosphoethanolamine + H2O -> Ethanolamine + Glycerol 3-phosphate + H+ | cytosol | 3.1.4.46 | WP_013166315.1 | -
Glycerol-3-phosphate dehydrogenase (NAD) | Glycerol 3-phosphate + Nicotinamide adenine dinucleotide <-> Dihydroxyacetone phosphate + H+ + Nicotinamide adenine dinucleotide - reduced | cytosol | 1.1.1.94 | WP_013167600.1 or WP_041782113.1 | -
Glycerol-3-phosphate dehydrogenase (NADP) | Dihydroxyacetone phosphate + H+ + Nicotinamide adenine dinucleotide phosphate - reduced -> Glycerol 3-phosphate + Nicotinamide adenine dinucleotide phosphate | cytosol | 1.1.1.94 | WP_013167600.1 | -
Lysophospholipase L2 (2-acylglycerophosphoethanolamine, n-C14:0) | 2-Acyl-sn-glycero-3-phosphoethanolamine (n-C14:0) + H2O -> Sn-Glycero-3-phosphoethanolamine + H+ + Tetradecanoate (n-C14:0) | cytosol | - | WP_013167502.1 | -
Lysophospholipase L2 (2-acylglycerophosphoethanolamine, n-C14:1) | 2-Acyl-sn-glycero-3-phosphoethanolamine (n-C14:1) + H2O -> Sn-Glycero-3-phosphoethanolamine + H+ + Tetradecenoate (n-C14:1) | cytosol | - | WP_013167502.1 | -
Lysophospholipase L2 (2-acylglycerophosphoethanolamine, n-C16:0) | 2-Acyl-sn-glycero-3-phosphoethanolamine (n-C16:0) + H2O -> Sn-Glycero-3-phosphoethanolamine + H+ + Hexadecanoate (n-C16:0) | cytosol | 3.1.1.5 | WP_013167502.1 | -
Lysophospholipase L2 (2-acylglycerophosphoethanolamine, n-C16:1) | 2-Acyl-sn-glycero-3-phosphoethanolamine (n-C16:1) + H2O -> Sn-Glycero-3-phosphoethanolamine + H+ + Hexadecenoate (n-C16:1) | cytosol | - | WP_013167502.1 | -
Lysophospholipase L2 (2-acylglycerophosphoethanolamine, n-C18:0) | 2-Acyl-sn-glycero-3-phosphoethanolamine (n-C18:0) + H2O -> Sn-Glycero-3-phosphoethanolamine + H+ + Octadecanoate (n-C18:0) | cytosol | 3.1.1.5 | WP_013167502.1 | -
Lysophospholipase L2 (2-acylglycerophosphoethanolamine, n-C18:1) | 2-Acyl-sn-glycero-3-phosphoethanolamine (n-C18:1) + H2O -> Sn-Glycero-3-phosphoethanolamine + H+ + Octadecenoate (n-C18:1) | cytosol | - | WP_013167502.1 | -
Lysophospholipase L2 (2-acylglycerophosphoglycerol, n-C12:0) | 2-Acyl-sn-glycero-3-phosphoglycerol (n-C12:0) + H2O -> Dodecanoate (n-C12:0) + Glycerophosphoglycerol + H+ | cytosol | - | WP_013167502.1 | -
Glycerophosphodiester phosphodiesterase (Glycerophosphoglycerol) | Glycerophosphoglycerol + H2O -> Glycerol + Glycerol 3-phosphate + H+ | cytosol | 3.1.4.46 | WP_013166315.1 | -
Lysophospholipase L2 (2-acylglycerophosphoglycerol, n-C14:0) | 2-Acyl-sn-glycero-3-phosphoglycerol (n-C14:0) + H2O -> Glycerophosphoglycerol + H+ + Tetradecanoate (n-C14:0) | cytosol | - | WP_013167502.1 | -
Lysophospholipase L2 (2-acylglycerophosphoglycerol, n-C14:1) | 2-Acyl-sn-glycero-3-phosphoglycerol (n-C14:1) + H2O -> Glycerophosphoglycerol + H+ + Tetradecenoate (n-C14:1) | cytosol | - | WP_013167502.1 | -
Lysophospholipase L2 (2-acylglycerophosphoglycerol, n-C16:0) | 2-Acyl-sn-glycero-3-phosphoglycerol (n-C16:0) + H2O -> Glycerophosphoglycerol + H+ + Hexadecanoate (n-C16:0) | cytosol | - | WP_013167502.1 | -
Lysophospholipase L2 (2-acylglycerophosphoglycerol, n-C16:1) | 2-Acyl-sn-glycero-3-phosphoglycerol (n-C16:1) + H2O -> Glycerophosphoglycerol + H+ + Hexadecenoate (n-C16:1) | cytosol | - | WP_013167502.1 | -
Lysophospholipase L2 (2-acylglycerophosphoglycerol, n-C18:0) | 2-Acyl-sn-glycero-3-phosphoglycerol (n-C18:0) + H2O -> Glycerophosphoglycerol + H+ + Octadecanoate (n-C18:0) | cytosol | - | WP_013167502.1 | -
Lysophospholipase L2 (2-acylglycerophosphoglycerol, n-C18:1) | 2-Acyl-sn-glycero-3-phosphoglycerol (n-C18:1) + H2O -> Glycerophosphoglycerol + H+ + Octadecenoate (n-C18:1) | cytosol | - | WP_013167502.1 | -
Phosphatidylglycerol phosphate phosphatase (periplasm, n-C14:0) | H2O + Phosphatidylglycerophosphate (didodecanoyl, n-C12:0) -> Phosphatidylglycerol (didodecanoyl, n-C12:0) + Phosphate | periplasm | 3.1.3.27 | - | -
Cardiolipin synthase (periplasmic, n-C12:0) | 2 Phosphatidylglycerol (didodecanoyl, n-C12:0) <-> Cardiolipin (tetradodecanoyl, n-C12:0) + Glycerol | periplasm | - | WP_013165253.1 | -
Cardiolipin hydrolase (periplasm, n-C12:0) | Cardiolipin (tetradodecanoyl, n-C12:0) + H2O -> H+ + 1,2-didodecanoyl-sn-glycerol 3-phosphate + Phosphatidylglycerol (didodecanoyl, n-C12:0) | periplasm | - | - | -
Phospholipase A2 (phosphatidate, n-C12:0) (periplasm) | H2O + 1,2-didodecanoyl-sn-glycerol 3-phosphate -> 1-dodecanoyl-sn-glycerol 3-phosphate + Dodecanoate (n-C12:0) + H+ | periplasm | 3.1.1.4 | - | -
Lysophospholipase L1 (2-acylglycerophosphotidate, n-C12:0) (periplasm) | 1-dodecanoyl-sn-glycerol 3-phosphate + H2O -> Dodecanoate (n-C12:0) + Glycerol 3-phosphate + H+ | periplasm | 3.1.1.5 | WP_013168136.1 | -
Phospholipase A1 (phosphatidylglycerol, n-C12:0) (periplasm) | H2O + Phosphatidylglycerol (didodecanoyl, n-C12:0) -> 2-Acyl-sn-glycero-3-phosphoglycerol (n-C12:0) + Dodecanoate (n-C12:0) + H+ | periplasm | - | - | -
Cardiolipin synthase (periplasmic, n-C14:0) | 2 Phosphatidylglycerol (ditetradecanoyl, n-C14:0) <-> Cardiolipin (tetratetradecanoyl, n-C14:0) + Glycerol | periplasm | - | WP_013165253.1 | -
Cardiolipin hydrolase (periplasm, n-C14:0) | Cardiolipin (tetratetradecanoyl, n-C14:0) + H2O -> H+ + 1,2-ditetradecanoyl-sn-glycerol 3-phosphate + Phosphatidylglycerol (ditetradecanoyl, n-C14:0) | periplasm | - | - | -
Phospholipase A2 (phosphatidate, n-C14:0) (periplasm) | H2O + 1,2-ditetradecanoyl-sn-glycerol 3-phosphate -> 1-tetradecanoyl-sn-glycerol 3-phosphate + H+ + Tetradecanoate (n-C14:0) | periplasm | 3.1.1.4 | - | -
Lysophospholipase L1 (2-acylglycerophosphotidate, n-C14:0) (periplasm) | 1-tetradecanoyl-sn-glycerol 3-phosphate + H2O -> Glycerol 3-phosphate + H+ + Tetradecanoate (n-C14:0) | periplasm | 3.1.1.5 | WP_013168136.1 | -
Phospholipase A1 (phosphatidylglycerol, n-C14:0) (periplasm) | H2O + Phosphatidylglycerol (ditetradecanoyl, n-C14:0) -> 2-Acyl-sn-glycero-3-phosphoglycerol (n-C14:0) + H+ + Tetradecanoate (n-C14:0) | periplasm | - | - | -
Cardiolipin synthase (periplasmic, n-C14:1) | 2 Phosphatidylglycerol (ditetradec-7-enoyl, n-C14:1) <-> Cardiolipin (tetratetradec-7-enoyl, n-C14:1) + Glycerol | periplasm | - | WP_013165253.1 | -
Cardiolipin hydrolase (periplasm, n-C14:1) | Cardiolipin (tetratetradec-7-enoyl, n-C14:1) + H2O -> H+ + 1,2-ditetradec-7-enoyl-sn-glycerol 3-phosphate + Phosphatidylglycerol (ditetradec-7-enoyl, n-C14:1) | periplasm | - | - | -
Phospholipase A2 (phosphatidate, n-C14:1) (periplasm) | H2O + 1,2-ditetradec-7-enoyl-sn-glycerol 3-phosphate -> 1-tetradec-7-enoyl-sn-glycerol 3-phosphate + H+ + Tetradecenoate (n-C14:1) | periplasm | 3.1.1.4 | - | -
Lysophospholipase L1 (2-acylglycerophosphotidate, n-C14:1) (periplasm) | 1-tetradec-7-enoyl-sn-glycerol 3-phosphate + H2O -> Glycerol 3-phosphate + H+ + Tetradecenoate (n-C14:1) | periplasm | 3.1.1.5 | WP_013168136.1 | -
Phospholipase A1 (phosphatidylglycerol, n-C14:1) (periplasm) | H2O + Phosphatidylglycerol (ditetradec-7-enoyl, n-C14:1) -> 2-Acyl-sn-glycero-3-phosphoglycerol (n-C14:1) + H+ + Tetradecenoate (n-C14:1) | periplasm | - | - | -
Cardiolipin synthase (periplasmic, n-C16:0) | 2 Phosphatidylglycerol (dihexadecanoyl, n-C16:0) <-> Cardiolipin (tetrahexadecanoyl, n-C16:0) + Glycerol | periplasm | - | WP_013165253.1 | -
Cardiolipin hydrolase (periplasm, n-C16:0) | Cardiolipin (tetrahexadecanoyl, n-C16:0) + H2O -> H+ + 1,2-dihexadecanoyl-sn-glycerol 3-phosphate + Phosphatidylglycerol (dihexadecanoyl, n-C16:0) | periplasm | - | - | -
Phospholipase A2 (phosphatidate, n-C16:0) (periplasm) | H2O + 1,2-dihexadecanoyl-sn-glycerol 3-phosphate -> 1-hexadecanoyl-sn-glycerol 3-phosphate + H+ + Hexadecanoate (n-C16:0) | periplasm | 3.1.1.4 | - | -
Lysophospholipase L1 (2-acylglycerophosphotidate, n-C16:0) (periplasm) | 1-hexadecanoyl-sn-glycerol 3-phosphate + H2O -> Glycerol 3-phosphate + H+ + Hexadecanoate (n-C16:0) | periplasm | 3.1.1.5 | WP_013168136.1 | -
Phospholipase A1 (phosphatidylglycerol, n-C16:0) (periplasm) | H2O + Phosphatidylglycerol (dihexadecanoyl, n-C16:0) -> 2-Acyl-sn-glycero-3-phosphoglycerol (n-C16:0) + H+ + Hexadecanoate (n-C16:0) | periplasm | - | - | -
Cardiolipin synthase (periplasmic, n-C16:1) | 2 Phosphatidylglycerol (dihexadec-9-enoyl, n-C16:1) <-> Cardiolipin (tetrahexadec-9-enoyl, n-C16:1) + Glycerol | periplasm | - | WP_013165253.1 | -
Cardiolipin hydrolase (periplasm, n-C16:1) | Cardiolipin (tetrahexadec-9-enoyl, n-C16:1) + H2O -> H+ + 1,2-dihexadec-9-enoyl-sn-glycerol 3-phosphate + Phosphatidylglycerol (dihexadec-9-enoyl, n-C16:1) | periplasm | - | - | -
Phospholipase A2 (phosphatidate, n-C16:1) (periplasm) | H2O + 1,2-dihexadec-9-enoyl-sn-glycerol 3-phosphate -> 1-hexadec-9-enoyl-sn-glycerol 3-phosphate + H+ + Hexadecenoate (n-C16:1) | periplasm | - | - | -
Lysophospholipase L1 (2-acylglycerophosphotidate, n-C16:1) (periplasm) | 1-hexadec-9-enoyl-sn-glycerol 3-phosphate + H2O -> Glycerol 3-phosphate + H+ + Hexadecenoate (n-C16:1) | periplasm | - | WP_013168136.1 | -
Phospholipase A1 (phosphatidylglycerol, n-C16:1) (periplasm) | H2O + Phosphatidylglycerol (dihexadec-9-enoyl, n-C16:1) -> 2-Acyl-sn-glycero-3-phosphoglycerol (n-C16:1) + H+ + Hexadecenoate (n-C16:1) | periplasm | - | - | -
Cardiolipin synthase (periplasmic, n-C18:0) | 2 Phosphatidylglycerol (dioctadecanoyl, n-C18:0) <-> Cardiolipin (tetraoctadecanoyl, n-C18:0) + Glycerol | periplasm | - | WP_013165253.1 | -
Cardiolipin hydrolase (periplasm, n-C18:0) | Cardiolipin (tetraoctadecanoyl, n-C18:0) + H2O -> H+ + 1,2-dioctadecanoyl-sn-glycerol 3-phosphate + Phosphatidylglycerol (dioctadecanoyl, n-C18:0) | periplasm | - | - | -
Phospholipase A2 (phosphatidate, n-C18:0) (periplasm) | H2O + 1,2-dioctadecanoyl-sn-glycerol 3-phosphate -> 1-octadecanoyl-sn-glycerol 3-phosphate + H+ + Octadecanoate (n-C18:0) | periplasm | 3.1.1.4 | - | -
Lysophospholipase L1 (2-acylglycerophosphotidate, n-C18:0) (periplasm) | 1-octadecanoyl-sn-glycerol 3-phosphate + H2O -> Glycerol 3-phosphate + H+ + Octadecanoate (n-C18:0) | periplasm | 3.1.1.5 | WP_013168136.1 | -
Phospholipase A1 (phosphatidylglycerol, n-C18:0) (periplasm) | H2O + Phosphatidylglycerol (dioctadecanoyl, n-C18:0) -> 2-Acyl-sn-glycero-3-phosphoglycerol (n-C18:0) + H+ + Octadecanoate (n-C18:0) | periplasm | - | - | -
Cardiolipin synthase (periplasmic, n-C18:1) | 2 Phosphatidylglycerol (dioctadec-11-enoyl, n-C18:1) <-> Cardiolipin (tetraoctadec-11-enoyl, n-C18:1) + Glycerol | periplasm | - | WP_013165253.1 | -
Cardiolipin hydrolase (periplasm, n-C18:1) | Cardiolipin (tetraoctadec-11-enoyl, n-C18:1) + H2O -> H+ + 1,2-dioctadec-11-enoyl-sn-glycerol 3-phosphate + Phosphatidylglycerol (dioctadec-11-enoyl, n-C18:1) | periplasm | - | - | -
Phospholipase A2 (phosphatidate, n-C18:1) (periplasm) | H2O + 1,2-dioctadec-11-enoyl-sn-glycerol 3-phosphate -> 1-octadec-11-enoyl-sn-glycerol 3-phosphate + H+ + Octadecenoate (n-C18:1) | periplasm | - | - | -
Lysophospholipase L1 (2-acylglycerophosphotidate, n-C18:1) (periplasm) | 1-octadec-11-enoyl-sn-glycerol 3-phosphate + H2O -> Glycerol 3-phosphate + H+ + Octadecenoate (n-C18:1) | periplasm | - | WP_013168136.1 | -
Phospholipase A1 (phosphatidylglycerol, n-C18:1) (periplasm) | H2O + Phosphatidylglycerol (dioctadec-11-enoyl, n-C18:1) -> 2-Acyl-sn-glycero-3-phosphoglycerol (n-C18:1) + H+ + Octadecenoate (n-C18:1) | periplasm | - | - | -
Phosphatidylglycerol phosphate phosphatase (periplasm, n-C14:0) | H2O + Phosphatidylglycerophosphate (ditetradecanoyl, n-C14:0) -> Phosphatidylglycerol (ditetradecanoyl, n-C14:0) + Phosphate | periplasm | - | - | -
Phosphatidylglycerol phosphate phosphatase (periplasm, n-C14:1) | H2O + Phosphatidylglycerophosphate (ditetradec-7-enoyl, n-C14:1) -> Phosphatidylglycerol (ditetradec-7-enoyl, n-C14:1) + Phosphate | periplasm | - | - | -
Phosphatidylglycerol phosphate phosphatase (periplasm, n-C16:0) | H2O + Phosphatidylglycerophosphate (dihexadecanoyl, n-C16:0) -> Phosphatidylglycerol (dihexadecanoyl, n-C16:0) + Phosphate | periplasm | 3.1.3.27 | - | -
Phosphatidylglycerol phosphate phosphatase (periplasm, n-C16:1) | H2O + Phosphatidylglycerophosphate (dihexadec-9-enoyl, n-C16:1) -> Phosphatidylglycerol (dihexadec-9-enoyl, n-C16:1) + Phosphate | periplasm | 3.1.3.27 | - | -
Phosphatidylglycerol phosphate phosphatase (periplasm, n-C18:0) | H2O + Phosphatidylglycerophosphate (dioctadecanoyl, n-C18:0) -> Phosphatidylglycerol (dioctadecanoyl, n-C18:0) + Phosphate | periplasm | 3.1.3.27 | - | -
Phosphatidylglycerol phosphate phosphatase (periplasm, n-C18:1) | H2O + Phosphatidylglycerophosphate (dioctadec-11-enoyl, n-C18:1) -> Phosphatidylglycerol (dioctadec-11-enoyl, n-C18:1) + Phosphate | periplasm | 3.1.3.27 | - | -
Phospholipase A1 (phosphatidylethanolamine, n-C12:0) (periplasm) | H2O + Phosphatidylethanolamine (didodecanoyl, n-C12:0) -> 2-Acyl-sn-glycero-3-phosphoethanolamine (n-C12:0) + Dodecanoate (n-C12:0) + H+ | periplasm | - | - | -
Phospholipase A1 (phosphatidylethanolamine, n-C14:0) (periplasm) | H2O + Phosphatidylethanolamine (ditetradecanoyl, n-C14:0) -> 2-Acyl-sn-glycero-3-phosphoethanolamine (n-C14:0) + H+ + Tetradecanoate (n-C14:0) | periplasm | - | - | -
Phospholipase A1 (phosphatidylethanolamine, n-C14:1) (periplasm) | H2O + Phosphatidylethanolamine (ditetradec-7-enoyl, n-C14:1) -> 2-Acyl-sn-glycero-3-phosphoethanolamine (n-C14:1) + H+ + Tetradecenoate (n-C14:1) | periplasm | - | - | -
Phospholipase A1 (phosphatidylethanolamine, n-C16:0) (periplasm) | H2O + Phosphatidylethanolamine (dihexadecanoyl, n-C16:0) -> 2-Acyl-sn-glycero-3-phosphoethanolamine (n-C16:0) + H+ + Hexadecanoate (n-C16:0) | periplasm | 3.1.1.32 | - | -
Phospholipase A1 (phosphatidylethanolamine, n-C16:1) (periplasm) | H2O + Phosphatidylethanolamine (dihexadec-9enoyl, n-C16:1) -> 2-Acyl-sn-glycero-3-phosphoethanolamine (n-C16:1) + H+ + Hexadecenoate (n-C16:1) | periplasm | - | - | -
Phospholipase A1 (phosphatidylethanolamine, n-C18:0) (periplasm) | H2O + Phosphatidylethanolamine (dioctadecanoyl, n-C18:0) -> 2-Acyl-sn-glycero-3-phosphoethanolamine (n-C18:0) + H+ + Octadecanoate (n-C18:0) | periplasm | 3.1.1.32 | - | -
Phospholipase A1 (phosphatidylethanolamine, n-C18:1) (periplasm) | H2O + Phosphatidylethanolamine (dioctadec-11-enoyl, n-C18:1) -> 2-Acyl-sn-glycero-3-phosphoethanolamine (n-C18:1) + H+ + Octadecenoate (n-C18:1) | periplasm | - | - | -

Subsystem: Glycerophospholipid metabolism